Pyrimidine salvage in Melaminivora suipulveris SC2-9

Genome GCF_003008575.1 (Betaproteobacteria); 5 of 11 orthologous groups present.

- SsnA, Cytosine deaminase (COG0402; EC 3.5.4.1): C6568_RS14235 (WP_106684725.1, 430 aa)
- Upp, Uracil phosphoribosyltransferase (COG0035; EC 2.4.2.9): C6568_RS00260 (WP_106682344.1, 209 aa)
- PyrR, Uracil phosphoribosyltransferase (COG2065; EC 2.4.2.9): C6568_RS12270 (WP_106684365.1, 176 aa)
- NrdB, Ribonucleotide reductase beta subunit (COG0208; EC 1.17.4.1): C6568_RS11950 (WP_106684314.1, 390 aa)
- NrdA, Ribonucleotide reductase alpha subunit (COG0209; EC 1.17.4.1): C6568_RS06890 (WP_106683446.1, 814 aa), C6568_RS11955 (WP_106684315.1, 948 aa)
Not found in this genome: Cdd (COG0295), Udk (COG0572), DeoA (COG0213), Tdk (COG1435), Udp (COG2820), URH1 (COG1957)
